Organism: Aegilops tauschii
Source: MapMan bin assignment (PLAZA 5.0)

Genes assigned to this bin (1):
- AET3Gv20902200

MapMan bin: Secondary metabolism > terpenoids > methylerythritol phosphate (MEP) pathway > 4-diphosphocytidyl-2-C-methyl-D-erythritol synthase
Identifier: 9.1.2.4
Parent bin: Secondary metabolism > terpenoids > methylerythritol phosphate (MEP) pathway
